Organism: Carica papaya
Source: MapMan bin assignment (PLAZA 5.0)

Genes assigned to this bin (2):
- Cpa.g.sc52.10
- Cpa.g.sc52.9

MapMan bin: Amino acid metabolism > amino acid racemization > PLP-independent amino acid racemase
Identifier: 4.3.2
Parent bin: Amino acid metabolism > amino acid racemization
